Clusters of the STRING functional association network
Organism: Sorghum bicolor

Mixed, incl. Nuclear lamina, and KIP1-like protein: A0A194YRT7, A0A1B6P8M4, A0A1B6PDZ7, A0A1B6Q1Z5, A0A1B6Q6A6, A0A1B6Q7W7, A0A1B6QJ68, A0A1B6QJX6, A0A1Z5R6U9, A0A1Z5RBU2, A0A1Z5RLY4, A0A1Z5S809, C5WTR6_SORBI, C5XLL4_SORBI, C5YIA1_SORBI, C5YIM9_SORBI
Mixed, incl. Nuclear lamina, and GYF domain: A0A194YRT7, A0A1B6P8M4, A0A1B6Q7W7, A0A1B6QJ68, A0A1B6QJX6, A0A1Z5RLY4, C5XLL4_SORBI
tRNA wobble uridine modification, and Peptidyl-diphthamide metabolic process: A0A194YK15, A0A194YU04, A0A1B6PBN6, A0A1B6PJ45, A0A1B6PRG0, A0A1B6QEB3, A0A1B6QN52, A0A1Z5S4M8, A0A1Z5SBY4, C5WNM9_SORBI, C5WR57_SORBI, C5WT13_SORBI, C5WTT6_SORBI, C5WX64_SORBI, C5WZQ7_SORBI, C5X798_SORBI, NCS6, C5XVV0_SORBI, C5Y8R8_SORBI, C5YAW5_SORBI, C5YBW3_SORBI, C5YPC6_SORBI, C5YQV7_SORBI, C5Z6M5_SORBI, C5Z7B2_SORBI, Sb0525s002010
Mixed, incl. Nuclear lamina, and UVR domain: A0A1B6PDZ7, A0A1B6Q1Z5, A0A1B6Q6A6, A0A1Z5S809, C5YIM9_SORBI
Elongator holoenzyme complex, and Protein urmylation: A0A194YK15, A0A1B6PBN6, A0A1B6PJ45, A0A1B6PRG0, A0A1B6QEB3, A0A1Z5S4M8, A0A1Z5SBY4, C5WNM9_SORBI, C5WTT6_SORBI, C5WX64_SORBI, C5X798_SORBI, NCS6, C5Y8R8_SORBI, C5YAW5_SORBI, C5YPC6_SORBI, C5YQV7_SORBI, C5Z6M5_SORBI
Mixed, incl. CRIB domain-containing protein RIC2/4, and Protein of unknown function DUF688: A0A1Z5RHP6, C5WV58_SORBI, C5XG85_SORBI, C5YHM2_SORBI, C5YRT8_SORBI
Elongator holoenzyme complex, and Protein of unknown function DUF3123: A0A194YK15, A0A1B6PJ45, A0A1B6QEB3, A0A1Z5S4M8, A0A1Z5SBY4, C5WNM9_SORBI, C5WTT6_SORBI, C5X798_SORBI, C5Y8R8_SORBI, C5YAW5_SORBI, C5Z6M5_SORBI
Mixed, incl. Pentatricopeptide repeat-containing protein BIR6-like, and The fantastic four family: A0A1B6P8F1, A0A1B6QF93, A0A1W0W521, A0A1W0W5Y9, C5YXI2_SORBI
Mixed, incl. GYF domain, and Myosin-binding protein: A0A1B6PKG0, A0A1Z5S5C3, C5WRH4_SORBI, C5X175_SORBI, C5X9E8_SORBI, C5XX45_SORBI, C5Z3I9_SORBI
Mixed, incl. Plant pleckstrin homology-like region, and Uncharacterized membrane protein At1g16860-like: A0A194YKC4, A0A1B6QLW0, A0A1W0VRM9, C5WQ21_SORBI, C5Z050_SORBI
Elongator holoenzyme complex: A0A1B6PJ45, A0A1Z5SBY4, C5X798_SORBI, C5Y8R8_SORBI, C5YAW5_SORBI, C5Z6M5_SORBI
Mixed, incl. Torus domain, and Nuclear migration along microfilament: A0A1B6PAY5, A0A1Z5R5Q7, C5XAV9_SORBI, C5XI97_SORBI, C5YBT9_SORBI
Mixed, incl. Mitochondrial DNA replication, and Protein kinase C conserved region 1 (C1) domains (Cysteine-rich domains): A0A194YJ56, A0A194YSG1, A0A1B6QJD0, A0A1W0VTT0, C5YZH5_SORBI
Mixed, incl. DDT domain, and Hobbit: A0A194YHY6, A0A194YKS8, A0A1B6PHA7, A0A1B6PTM8, A0A1B6Q8B1, A0A1B6QBL6, A0A1B6QG14, A0A1Z5R416, A0A1Z5S5J5, C5WW77_SORBI, C5XWM6_SORBI
Mixed, incl. PTM/DIR17-like, Tudor domain, and GBF-interacting protein 1, N-terminal: A0A194YHY6, A0A1B6PHA7, A0A1B6Q8B1, A0A1B6QG14, A0A1Z5R416
Mixed, incl. Hobbit, and Nuclear receptor coactivator activity: A0A194YKS8, A0A1B6PTM8, A0A1Z5S5J5, C5WW77_SORBI, C5XWM6_SORBI
Mixed, incl. Zinc finger C-x8-C-x5-C-x3-H type (and similar), and Salicylic acid biosynthetic process: A0A1B6PRG9, A0A1B6QLS1, A0A1W0W528, A0A1Z5RG57, A0A1Z5SAG6, C5WU81_SORBI, C5XJC9_SORBI
Mixed, incl. Myb/SANT-like domain, and Regulation of cell wall organization or biogenesis: A0A1B6PTJ3, A0A1Z5RHH1, C5X429_SORBI, C5XET8_SORBI, C5XGX8_SORBI
Mixed, incl. WHIM1 domain, and CYC/TB1, R domain: A0A1B6Q189, A0A1B6Q589, A0A1W0W7U9, A0A1Z5RFQ2, C5X0J2_SORBI, C5X9K3_SORBI, C5XMP1_SORBI, C5XTW4_SORBI, C5XXD1_SORBI, C5XY87_SORBI, C5YXC6_SORBI
WHIM1 domain, and Enhancer of polycomb-like: A0A1B6Q189, A0A1B6Q589, A0A1W0W7U9, C5X0J2_SORBI, C5XXD1_SORBI
Mostly uncharacterized, incl. Bromodomain, and Coiled-coil domain-containing protein 90-like: A0A194YRH8, A0A1B6P6T3, A0A1B6P7P7, A0A1B6QNA1, A0A1W0W6I4, A0A1Z5R6B8, A0A1Z5RA87, C5WRI3_SORBI, C5WUW5_SORBI, C5X3Y2_SORBI, C5XT31_SORBI, C5XX84_SORBI
Mixed, incl. Nuclear factor related to kappa-B-binding protein, and PHD finger protein 12: A0A194YRH8, A0A1B6P6T3, A0A1B6P7P7, A0A1B6QNA1, A0A1Z5R6B8, C5XT31_SORBI
Mixed, incl. Bromodomain, and Coiled-coil domain-containing protein 90-like: A0A1Z5RA87, C5WRI3_SORBI, C5WUW5_SORBI, C5X3Y2_SORBI, C5XX84_SORBI
Mixed, incl. Protein FAM210A/B-like, and Mediator of RNA polymerase II transcription subunit 26a/b-like: A0A1W0VTV1, A0A1Z5R4H0, C5WV61_SORBI, C5X6X5_SORBI, C5YXU1_SORBI, C5Z1Y7_SORBI
Mixed, incl. RING-H2 finger protein ATL1/ATL16-like, and Leucine Rich repeat: A0A1B6PCQ7, A0A1B6PI55, A0A1B6Q598, C5WT88_SORBI, C5WYE0_SORBI
Mostly uncharacterized, incl. No apical meristem (NAM) protein, and Domain of unknown function DUF3475: A0A194YJV1, A0A194YKN8, A0A194YMP3, A0A1B6PF08, A0A1B6PF15, A0A1B6PLU5, A0A1B6PMU6, A0A1B6PQI2, A0A1B6Q0Y1, A0A1B6Q571, A0A1B6Q8K9, A0A1B6QB97, A0A1B6QCA0, A0A1B6QJY9, A0A1B6QP36, A0A1B6QQD5, A0A1W0VZ78, A0A1Z5R8D5, A0A1Z5RB44, A0A1Z5RGV2, A0A1Z5RI77, A0A1Z5RN18, A0A1Z5SBB7, C5WQ98_SORBI, C5WRD2_SORBI, C5WT94_SORBI, C5WUV5_SORBI, C5WVD2_SORBI, C5WYD2_SORBI, C5X004_SORBI, C5X595_SORBI, C5X7C4_SORBI, C5XFS9_SORBI, C5XW27_SORBI, C5XXN0_SORBI, C5XY98_SORBI, C5XYT2_SORBI, C5Y793_SORBI, C5Y965_SORBI, C5Y973_SORBI, C5YC50_SORBI, C5YC99_SORBI, C5YG51_SORBI, C5YM02_SORBI, C5YRE9_SORBI, C5YUV5_SORBI, C5YW04_SORBI, C5YXM6_SORBI, C5Z0D9_SORBI, C5Z2L3_SORBI, C5Z495_SORBI, C5Z674_SORBI, C5Z7R7_SORBI, Q1KSA8_SORBI
Mostly uncharacterized, incl. Domain of unknown function DUF3475, and Leucine-rich repeat, cysteine-containing subtype: A0A194YJV1, A0A194YKN8, A0A194YMP3, A0A1B6PMU6, A0A1B6PQI2, A0A1B6Q571, A0A1B6QCA0, A0A1B6QJY9, A0A1B6QP36, A0A1B6QQD5, A0A1W0VZ78, A0A1Z5R8D5, A0A1Z5RB44, A0A1Z5RGV2, A0A1Z5RN18, A0A1Z5SBB7, C5WRD2_SORBI, C5WT94_SORBI, C5WUV5_SORBI, C5WVD2_SORBI, C5WYD2_SORBI, C5X004_SORBI, C5X595_SORBI, C5X7C4_SORBI, C5XW27_SORBI, C5XXN0_SORBI, C5XY98_SORBI, C5XYT2_SORBI, C5Y793_SORBI, C5Y965_SORBI, C5YC50_SORBI, C5YC99_SORBI, C5YM02_SORBI, C5YRE9_SORBI, C5YUV5_SORBI, C5YW04_SORBI, C5YXM6_SORBI, C5Z0D9_SORBI, C5Z495_SORBI, C5Z674_SORBI, C5Z7R7_SORBI
Mixed, incl. Domain of unknown function DUF3475, and No apical meristem (NAM) protein: A0A194YJV1, A0A194YMP3, A0A1B6PMU6, A0A1B6PQI2, A0A1B6Q571, A0A1B6QCA0, A0A1B6QJY9, A0A1B6QP36, A0A1B6QQD5, A0A1W0VZ78, A0A1Z5RGV2, A0A1Z5RN18, A0A1Z5SBB7, C5WRD2_SORBI, C5WT94_SORBI, C5WUV5_SORBI, C5WVD2_SORBI, C5WYD2_SORBI, C5X004_SORBI, C5X595_SORBI, C5XW27_SORBI, C5XXN0_SORBI, C5XY98_SORBI, C5XYT2_SORBI, C5Y965_SORBI, C5YC50_SORBI, C5YC99_SORBI, C5YM02_SORBI, C5YUV5_SORBI, C5YW04_SORBI, C5YXM6_SORBI, C5Z0D9_SORBI, C5Z495_SORBI, C5Z674_SORBI, C5Z7R7_SORBI
Protein urmylation, and Preribosome, small subunit precursor: A0A1B6PRG0, C5WX64_SORBI, NCS6, C5YPC6_SORBI, C5YQV7_SORBI
Mostly uncharacterized, incl. Domain of unknown function DUF3475, and SPRY domain: A0A194YJV1, A0A194YMP3, A0A1B6PMU6, A0A1B6Q571, A0A1B6QCA0, A0A1B6QJY9, A0A1B6QP36, A0A1B6QQD5, A0A1W0VZ78, A0A1Z5RGV2, A0A1Z5RN18, A0A1Z5SBB7, C5WRD2_SORBI, C5WT94_SORBI, C5WVD2_SORBI, C5WYD2_SORBI, C5X595_SORBI, C5XW27_SORBI, C5XXN0_SORBI, C5XY98_SORBI, C5XYT2_SORBI, C5Y965_SORBI, C5YC50_SORBI, C5YC99_SORBI, C5YM02_SORBI, C5YW04_SORBI, C5Z0D9_SORBI, C5Z495_SORBI, C5Z7R7_SORBI
Mostly uncharacterized, incl. Domain of unknown function DUF3475, and WD repeat-containing protein 89: A0A194YJV1, A0A194YMP3, A0A1B6PMU6, A0A1B6Q571, A0A1B6QP36, A0A1B6QQD5, A0A1W0VZ78, A0A1Z5RGV2, A0A1Z5RN18, A0A1Z5SBB7, C5WRD2_SORBI, C5WT94_SORBI, C5WVD2_SORBI, C5WYD2_SORBI, C5XW27_SORBI, C5XYT2_SORBI, C5Y965_SORBI, C5YC50_SORBI, C5YC99_SORBI, C5YM02_SORBI, C5YW04_SORBI, C5Z0D9_SORBI, C5Z495_SORBI, C5Z7R7_SORBI
Mostly uncharacterized, incl. Domain of unknown function DUF3475, and WD repeat-containing protein 89: A0A194YJV1, A0A194YMP3, A0A1B6Q571, A0A1B6QP36, A0A1W0VZ78, A0A1Z5RN18, A0A1Z5SBB7, C5WRD2_SORBI, C5WT94_SORBI, C5WVD2_SORBI, C5XW27_SORBI, C5XYT2_SORBI, C5Y965_SORBI, C5YC99_SORBI, C5Z495_SORBI, C5Z7R7_SORBI
Mostly uncharacterized, incl. WD repeat-containing protein 89, and Mitochondrial inner membrane protease subunit 2: A0A194YMP3, A0A1B6Q571, A0A1B6QP36, A0A1Z5SBB7, C5WRD2_SORBI, C5WT94_SORBI, C5WVD2_SORBI, C5XW27_SORBI, C5XYT2_SORBI, C5Z495_SORBI, C5Z7R7_SORBI
Mixed, incl. Mitochondrial inner membrane protease subunit 2, and Membrane insertase activity: A0A1B6QP36, A0A1Z5SBB7, C5WRD2_SORBI, C5WT94_SORBI, C5WVD2_SORBI, C5Z7R7_SORBI
Mixed, incl. WD repeat-containing protein 89, and Domain of unknown function DUF3475: A0A194YMP3, A0A1B6Q571, C5XW27_SORBI, C5XYT2_SORBI, C5Z495_SORBI
Mixed, incl. Root cap development, and Domain of unknown function DUF3475: A0A194YJV1, A0A1W0VZ78, A0A1Z5RN18, C5Y965_SORBI, C5YC99_SORBI
Mixed, incl. Protein of unknown function DUF1635, and Protein of unknown function DUF1191: A0A1B6PMU6, A0A1B6QQD5, A0A1Z5RGV2, C5WYD2_SORBI, C5YC50_SORBI, C5YM02_SORBI, C5YW04_SORBI, C5Z0D9_SORBI
SPRY domain, and Domain in cystathionine beta-synthase and other proteins.: A0A1B6QCA0, A0A1B6QJY9, C5X595_SORBI, C5XXN0_SORBI, C5XY98_SORBI
Mostly uncharacterized, incl. Glycosyl transferase family 4, and Plant pleckstrin homology-like region: A0A1B6PF08, A0A1B6PF15, A0A1B6PLU5, A0A1B6Q0Y1, A0A1B6Q8K9, A0A1B6QB97, A0A1Z5RI77, C5WQ98_SORBI, C5XFS9_SORBI, C5Y973_SORBI, C5YG51_SORBI, C5Z2L3_SORBI, Q1KSA8_SORBI
Mixed, incl. Plant pleckstrin homology-like region, and Terpene cyclase-like 1, C-terminal domain: A0A1B6PF15, A0A1B6PLU5, A0A1B6Q8K9, C5XFS9_SORBI, C5Y973_SORBI, C5Z2L3_SORBI
